A KEGG organism pathway
Organism: Pseudomonas brenneri (Prokaryotes > Bacteria > other Gammaproteobacteria > Pseudomonas)
The steps and any description are KEGG's general ones. This genome's genes are matched to them by orthology.

Reaction sequence 1
Step 1: L-Aspartate => 4-Phospho-L-aspartate. ATP + L-Aspartate <=> ADP + 4-Phospho-L-aspartate (R00480, EC 2.7.2.4). Catalysed by aspartate kinase: QDY63_21880.
Step 2: 4-Phospho-L-aspartate => L-Aspartate 4-semialdehyde. L-Aspartate 4-semialdehyde + Orthophosphate + NADP+ <=> 4-Phospho-L-aspartate + NADPH + H+ (R02291, EC 1.2.1.11). Catalysed by aspartate-semialdehyde dehydrogenase: asd (QDY63_10445).
Step 3: L-Aspartate 4-semialdehyde => (2S,4S)-4-Hydroxy-2,3,4,5-tetrahydrodipicolinate. L-Aspartate 4-semialdehyde + Pyruvate <=> (2S,4S)-4-Hydroxy-2,3,4,5-tetrahydrodipicolinate + H2O (R10147, EC 4.3.3.7). Catalysed by 4-hydroxy-tetrahydrodipicolinate synthase: QDY63_07860, dapA (QDY63_08095).
Step 4: (2S,4S)-4-Hydroxy-2,3,4,5-tetrahydrodipicolinate => 2,3,4,5-Tetrahydrodipicolinate. 2,3,4,5-Tetrahydrodipicolinate + NAD+ + H2O <=> (2S,4S)-4-Hydroxy-2,3,4,5-tetrahydrodipicolinate + NADH + H+ (R04198, EC 1.17.1.8). Catalysed by 4-hydroxy-tetrahydrodipicolinate reductase: dapB (QDY63_05135). Alternatively: 2,3,4,5-Tetrahydrodipicolinate + NADP+ + H2O <=> (2S,4S)-4-Hydroxy-2,3,4,5-tetrahydrodipicolinate + NADPH + H+ (R04199, EC 1.17.1.8). Catalysed by 4-hydroxy-tetrahydrodipicolinate reductase: dapB.
Step 5: 2,3,4,5-Tetrahydrodipicolinate => N-Succinyl-2-L-amino-6-oxoheptanedioate. Succinyl-CoA + 2,3,4,5-Tetrahydrodipicolinate + H2O <=> CoA + N-Succinyl-2-L-amino-6-oxoheptanedioate (R04365, EC 2.3.1.117). Catalysed by 2,3,4,5-tetrahydropyridine-2,6-dicarboxylate N-succinyltransferase: dapD (QDY63_07175).
Step 6: N-Succinyl-2-L-amino-6-oxoheptanedioate <=> N-Succinyl-LL-2,6-diaminoheptanedioate. N-Succinyl-LL-2,6-diaminoheptanedioate + 2-Oxoglutarate <=> N-Succinyl-2-L-amino-6-oxoheptanedioate + L-Glutamate (R04475, EC 2.6.1.17). Catalysed by acetylornithine/N-succinyldiaminopimelate aminotransferase: QDY63_09990, QDY63_27370; N-succinyldiaminopimelate aminotransferase: dapC (QDY63_07200).
Step 7: N-Succinyl-LL-2,6-diaminoheptanedioate => LL-2,6-Diaminoheptanedioate. N-Succinyl-LL-2,6-diaminoheptanedioate + H2O <=> Succinate + LL-2,6-Diaminoheptanedioate (R02734, EC 3.5.1.18). Catalysed by succinyl-diaminopimelate desuccinylase: dapE (QDY63_07150).
Step 8: LL-2,6-Diaminoheptanedioate <=> meso-2,6-Diaminoheptanedioate (R02735, EC 5.1.1.7). Catalysed by diaminopimelate epimerase: dapF (QDY63_04960), QDY63_18715, dapF (QDY63_29035).
Step 9: meso-2,6-Diaminoheptanedioate => L-Lysine. meso-2,6-Diaminoheptanedioate <=> L-Lysine + CO2 (R00451, EC 4.1.1.20). Catalysed by diaminopimelate decarboxylase: QDY63_12835, lysA (QDY63_29030).

Further reactions
* 2-Oxoadipate <=> L-2-Aminoadipate. L-2-Aminoadipate + 2-Oxoglutarate <=> 2-Oxoadipate + L-Glutamate (R01939, EC 2.6.1.39). Catalysed by 2-aminoadipate transaminase: QDY63_20270.
* meso-2,6-Diaminoheptanedioate => UDP-N-acetylmuramoyl-L-alanyl-gamma-D-glutamyl-meso-2,6-diaminopimelate. ATP + UDP-N-acetylmuramoyl-L-alanyl-D-glutamate + meso-2,6-Diaminoheptanedioate <=> ADP + Orthophosphate + UDP-N-acetylmuramoyl-L-alanyl-gamma-D-glutamyl-meso-2,6-diaminopimelate (R02788, EC 6.3.2.13). Catalysed by UDP-N-acetylmuramoyl-L-alanyl-D-glutamate--2,6-diaminopimelate ligase: QDY63_24395.
* UDP-N-acetylmuramoyl-L-alanyl-gamma-D-glutamyl-meso-2,6-diaminopimelate => UDP-N-acetylmuramoyl-L-alanyl-D-glutamyl-6-carboxy-L-lysyl-D-alanyl-D-alanine. ATP + UDP-N-acetylmuramoyl-L-alanyl-gamma-D-glutamyl-meso-2,6-diaminopimelate + D-Alanyl-D-alanine <=> ADP + Orthophosphate + UDP-N-acetylmuramoyl-L-alanyl-D-glutamyl-6-carboxy-L-lysyl-D-alanyl-D-alanine (R04617, EC 6.3.2.10). Catalysed by UDP-N-acetylmuramoyl-tripeptide--D-alanyl-D-alanine ligase: murF (QDY63_24390).
* L-Homoserine <=> L-Aspartate 4-semialdehyde. L-Homoserine + NAD+ <=> L-Aspartate 4-semialdehyde + NADH + H+ (R01773, EC 1.1.1.3). Catalysed by homoserine dehydrogenase: QDY63_06890.
* L-Homoserine <=> L-Aspartate 4-semialdehyde. L-Homoserine + NADP+ <=> L-Aspartate 4-semialdehyde + NADPH + H+ (R01775, EC 1.1.1.3). Catalysed by homoserine dehydrogenase: QDY63_06890.

This pathway is Lysine biosynthesis - Pseudomonas brenneri.
KEGG pathway pbre00300
Class: Metabolism > Amino acid metabolism

Modules complete in this genome
* Lysine biosynthesis, succinyl-DAP pathway, aspartate => lysine (M00016)
